Organism: Pseudomonas brassicae. Proteins placed by automatic annotation (unreviewed entries).

Sub-pathway: ADP-L-glycero-beta-D-manno-heptose from D-glycero-beta-D-manno-heptose 7-phosphate
Step 3 of 4: D-glycero-beta-D-manno-heptose 1-phosphate adenylyltransferase (EC 2.7.7.70); D-glycero-beta-D-manno-heptose-7-phosphate kinase (EC 2.7.1.167). Genes: hldE (G3436_14250, A0A6B3NRS5)
  D-glycero-beta-D-manno-heptose 1-phosphate + ATP + H(+) = ADP-D-glycero-beta-D-manno-heptose + diphosphate [RHEA:27465]
  D-glycero-beta-D-manno-heptose 7-phosphate + ATP = D-glycero-beta-D-manno-heptose 1,7-bisphosphate + ADP + H(+) [RHEA:27473]

Pathway: ADP-L-glycero-beta-D-manno-heptose biosynthesis (nucleotide-sugar biosynthesis) in Pseudomonas brassicae.
